A KEGG organism pathway
Organism: Pseudomonas bijieensis (Prokaryotes > Bacteria > other Gammaproteobacteria > Pseudomonas)
Projected from a reference pathway through KEGG orthologs, so not all of it need apply to this organism.

Genes:
* GN234_16920: RNA pyrophosphohydrolase [K08311; EC 3.6.1.-]
* rne (GN234_26830): ribonuclease E [K08300; EC 3.1.26.12]
* rhlB (GN234_24075): ATP-dependent RNA helicase RhlB [K03732; EC 5.6.2.7]
* eno (GN234_12515): phosphopyruvate hydratase [K01689; EC 4.2.1.11]
* pnp (GN234_13970): polyribonucleotide nucleotidyltransferase [K00962; EC 2.7.7.8]
* GN234_20360: DEAD/DEAH box helicase [K11927; EC 5.6.2.7]
* GN234_22290: DEAD/DEAH box helicase [K11927; EC 5.6.2.7]
* rnr (GN234_15290): ribonuclease R [K12573; EC 3.1.13.1]
* GN234_09605: DEAD/DEAH box helicase [K05592; EC 5.6.2.7]
* recQ (GN234_10605): DNA helicase RecQ [K03654; EC 5.6.2.4]
* GN234_16690: RecQ family ATP-dependent DNA helicase [K03654; EC 5.6.2.4]
* rho (GN234_19500): transcription termination factor Rho [K03628]
* dnaK (GN234_14080): molecular chaperone DnaK [K04043]
* groL (GN234_25105): chaperonin GroEL [K04077; EC 5.6.1.7]
* hfq (GN234_15335): RNA chaperone Hfq [K03666]
* ppk1 (GN234_19460): polyphosphate kinase 1 [K00937; EC 2.7.4.1]
* ppk2 (GN234_07040): polyphosphate kinase 2 [K22468; EC 2.7.4.34]
* GN234_22845: polynucleotide adenylyltransferase PcnB [K00970; EC 2.7.7.19]

This pathway is RNA degradation - Pseudomonas bijieensis.
KEGG pathway pbz03018
Class: Genetic Information Processing > Folding, sorting and degradation

The correct processing, quality control and turnover of cellular RNA molecules are critical to many aspects in the expression of genetic information. In eukaryotes, two major pathways of mRNA decay exist and both pathways are initiated by poly(A) shortening of the mRNA. In the 5' to 3' pathway, this is followed by decapping which then permits the 5' to 3' exonucleolytic degradation of transcripts. In the 3' to 5' pathway, the exosome, a large multisubunit complex, plays a key role. The exosome exists in archaeal cells, too. In bacteria, endoribonuclease E, a key enzyme involved in RNA decay and processing, organizes a protein complex called degradosome. RNase E or R interacts with the phosphate-dependent exoribonuclease polynucleotide phosphorylase, DEAD-box helicases, and additional factors in the RNA-degrading complex.
